Gut microbiome atlas model msp_1108: Chloroalkane and chloroalkene degradation
Organism: unclassified Bacteroidales (metagenomic species pangenome msp_1108)
3 reactions.
The model file names no subsystems; reactions are grouped by the subsystem or pathway that their identifiers have in BiGG, VMH, KEGG or MetaCyc, so a group may be only a fragment of its pathway.

reaction | equation | compartment | EC | gene rule | PMID
rxn03552 | H2O + 3-Chloroallyl aldehyde -> 3 H+ + trans-3-Chloroacrylic acid | cytosol | 1.2.1.3 | - | -
Chloroacetaldehyde:NAD+ oxidoreductase | H2O + NAD + 2-Chloroethanal -> NADH + 2 H+ + Chloroacetic acid | cytosol | 1.2.1.3 | - | -
rxn06890 | H2O + cis-3-Chloroallyl aldehyde -> 3 H+ + cis-3-Chloroacrylic acid | cytosol | 1.2.1.3 | - | -